Organism: Pseudomonas palleroniana. Proteins placed by automatic annotation (unreviewed entries).

Sub-pathway: agmatine from L-arginine
Step 1 of 1: arginine decarboxylase (EC 4.1.1.19). Genes: speA (C9383_12640, A0A1H5J6Z2)
  L-arginine + H(+) = agmatine + CO2 [RHEA:17641]

Pathway: agmatine biosynthesis (amine and polyamine biosynthesis) in Pseudomonas palleroniana.
